UDP-alpha-D-xylose biosynthesis in Serpula lacrymans var. lacrymans S7.3

Class: Nucleotide-sugar biosynthesis. Proteins placed by automatic annotation (unreviewed entries).

Sub-pathway: UDP-alpha-D-xylose from UDP-alpha-D-glucuronate
Step 1 of 1: UDP-glucuronate decarboxylase (EC 4.1.1.35). Genes: SERLA73DRAFT_85258 (F8PQD3)
  UDP-alpha-D-glucuronate + H(+) = UDP-alpha-D-xylose + CO2 [RHEA:23916]
